AGORA2 Catonella morbi ATCC 51271: Aminosugar metabolism
Organism: Catonella morbi ATCC 51271
14 reactions and 14 genes.

- N,N-diacetylchitobiose + H2O <=> 2 N-acetyl-D-glucosamine in the cytosol. Hexosaminidase (EC 3.2.1.52), encoded by GCWU000282_RS10280. MetaNetX MNXR5635.
- N-acetyl-D-mannosamine 6-phosphate(2-) <=> N-acetyl-D-glucosamine 6-phosphate(2-) in the cytosol. N-acetylmannosamine 6-phosphate epimerase (EC 5.1.3.9), encoded by GCWU000282_RS03040. MetaNetX MNXR81674.
- N-acetyl-D-glucosamine 6-phosphate(2-) + H2O => Acetate + D-Glucosamine 6-phosphate in the cytosol. N-Acetylglucosamine-6-Phosphate Deacetylase (EC 3.5.1.25), encoded by GCWU000282_RS08490 or GCWU000282_RS14690. Rhea 22939; KEGG R02059; MetaNetX MNXR95528.
- D-Glucosamine 6-phosphate + H2O => D-Fructose 6-phosphate + Ammonium in the cytosol. Glucosamine-6-Phosphate Deaminase (EC 3.5.99.6), encoded by GCWU000282_RS14685 or GCWU000282_RS08495. Rhea 12175; KEGG R00765; MetaNetX MNXR99905.
- D-Fructose 6-phosphate + L-glutamine => D-Glucosamine 6-phosphate + L-glutamate in the cytosol. Glutamine-Fructose-6-Phosphate Transaminase (EC 2.6.1.16), no gene assigned. MetaNetX MNXR100107.
- N-Acetyl-D-glucosamine 1-phosphate + H+ + UTP => Diphosphate + UDP-N-acetyl-alpha-D-glucosamine(2-) in the cytosol. UDP-N-Acetylglucosamine Diphosphorylase (EC 2.7.7.23), encoded by GCWU000282_RS08615 and unknown gene. MetaNetX MNXR105033.
- UDP-N-acetyl-alpha-D-glucosamine(2-) <=> UDP-N-acetyl-D-mannosamine in the cytosol. UDP-N-acetylglucosamine 2-epimerase (EC 5.1.3.14), encoded by GCWU000282_RS04475 or GCWU000282_RS15060. MetaNetX MNXR55976.
- UDP-N-acetyl-D-mannosamine + Undecaprenyl diphospho N-acetyl-glucosamine <=> N-Acetyl-beta-D-mannosaminyl-1,4-N-acetyl-D- glucosaminyldiphosphoundecaprenol + H+ + UDP in the cytosol. beta-1,4-N-acetylmannosaminyltransferase (EC 2.4.1.187), no gene assigned. MetaNetX MNXR71097.
- H2O + UDP-N-acetyl-alpha-D-glucosamine(2-) <=> N-acetyl-D-mannosamine + H+ + UDP in the cytosol. UDP-N-acetyl-D-glucosamine 2-epimerase (Hydrolysis) (EC 3.2.1.183, 5.1.3.14, 5.1.3.7), encoded by GCWU000282_RS15060 or GCWU000282_RS04475. KEGG R00414; MetaNetX MNXR105025.
- N-acetyl-D-mannosamine + H2O + Phosphoenolpyruvate => N-acetylneuraminate + phosphate in the cytosol. N-acetylneuraminate synthase (EC 2.5.1.56, 4.1.3.19), encoded by GCWU000282_RS15055. MetaNetX MNXR26433.
- N-acetylneuraminate + CTP => CMP-N-acetyl-beta-neuraminate(2-) + Diphosphate in the cytosol. CMP Sialic Acid Synthase (EC 2.7.7.43), encoded by GCWU000282_RS05525. MetaNetX MNXR68555.
- UDP-N-acetyl-alpha-D-glucosamine(2-) <=> UDP-N-acetyl-D-galactosamine(2-) in the cytosol. UDP-N-Acetylglucosamine 4-Epimerase (EC 5.1.3.7), encoded by GCWU000282_RS15285. MetaNetX MNXR55978.
- Phosphoenolpyruvate + UDP-N-acetyl-alpha-D-glucosamine(2-) <=> phosphate + UDP-N-acetyl-3-O-(1-carboxyvinyl)-D-glucosamine in the cytosol. UDP-N-acetylglucosamine 1-carboxyvinyltransferase (EC 2.5.1.7), encoded by GCWU000282_RS09270. MetaNetX MNXR55980.
- UDP-D-galactose(2-) => UDP-D-galacto-1,4-furanose in the cytosol. UDPgalactopyranose mutase (EC 5.4.99.9), encoded by GCWU000282_RS07210. MetaNetX MNXR55999.